Organism: Alloiococcus otitis ATCC 51267. Proteins placed by automatic annotation (unreviewed entries).

Sub-pathway: FMN from riboflavin (ATP route)
Step 1 of 1: riboflavin kinase (EC 2.7.1.26); FAD synthase (EC 2.7.7.2). Genes: HMPREF9698_00318 (K9EEJ8)
  riboflavin + ATP = FMN + ADP + H(+) [RHEA:14357]
  FMN + ATP + H(+) = FAD + diphosphate [RHEA:17237]

Pathway: FMN biosynthesis (cofactor biosynthesis) in Alloiococcus otitis ATCC 51267.
